Organism: Mus musculus (translated from human by orthology)
Evidence: text mining, prediction, high-throughput screens or automatic expansion of pathway diagrams; not curated as such by hand

Text-mined or predicted regulation:
Gsk3b (Glycogen synthase kinase-3 beta) acts on [this gene product] [NetworKIN; PMID 17570479]
Pou3f1 (POU domain, class 3, transcription factor 1) induces transcription of [this gene product] [ExTRI; PMID 9742157]
Transcription factors without a cited paper, each regulates transcription of [this gene product]: Atf2, Crem, Esrra, Hmbox1, Junb, Klf1, Mafb, Nfic, Pax8, Runx3, Tcf4, Terf2 [ReMap, DoRothEA confidence D]; Cebpa, E2f4, Egr1, Esr1, Ets1, Foxp1, Gata3, Prdm14, Spi1, Stat1, Tal1, Tfap2c [PAZAR, DoRothEA confidence D]; Ctcf [ENCODE-proximal, PAZAR, DoRothEA confidence D]; Ep300, Foxa2, Hnf4a [ENCODE-distal]; Foxa1 [ENCODE-distal, PAZAR, DoRothEA confidence D]; Myc [RegNetwork, TRED, DoRothEA confidence D]; Nr4a1 [HOCOMOCO, ReMap, DoRothEA confidence C]; Rad21 [ENCODE-proximal]
Phosphorylation at Ser237 by Gsk3b [KEA; PMID 17570479]

Target: Ccdc6
Identifier: D3YZP9
Protein name: Coiled-coil domain-containing protein 6